Organism: candidate division Kazan bacterium GW2011 GWA1 50 15, genome GCA_001029795.1 (Other_Bacteria); 2 of 20 orthologous groups of one pathway present.

- PurF, Glutamine phosphoribosylpyrophosphate amidotransferase (COG0034; EC 2.4.2.14): VE98_C0001G0254 (AKM84711.1, 489 aa)
- PurB, Adenylosuccinate lyase (COG0015; EC 4.3.2.2): VE98_C0001G0401 (AKM84855.1, 454 aa)
Not found in this genome: PurD (COG0151), PurN (COG0299), PurT (COG0027), PurU (COG0788), PurL1 (COG0046), PurL2 (COG0047), PurS (COG1828), PurM (COG0150), PurK (COG0026), PurE (COG0041), PurC (COG0152), PurH (COG0138), PurP (COG1759), PurO (COG3363), PurA (COG0104), GuaB (COG0516), GuaA1 (COG0518), GuaA2 (COG0519)

Pathway or system: Purine biosynthesis.
